Selenocysteinyl-tRNA(Sec) biosynthesis in Francisella uliginis

Class: Aminoacyl-tRNA biosynthesis. Proteins placed by automatic annotation (unreviewed entries).

Sub-pathway: L-seryl-tRNA(Sec) from L-serine and tRNA(Sec)
Step 1 of 1: serine--tRNA ligase (EC 6.1.1.11). Genes: serS (F7310_07080, A0A1L4BTF5)
  tRNA(Sec) + L-serine + ATP = L-seryl-tRNA(Sec) + AMP + diphosphate + H(+) [RHEA:42580]
  tRNA(Ser) + L-serine + ATP = L-seryl-tRNA(Ser) + AMP + diphosphate + H(+) [RHEA:12292]
